L-glutamate degradation I

Organism: Vitis vinifera
Source: GrapeCyc enzyme list, placed on PMN pathways by enzyme name (computationally predicted pathway/genome database)

Identifier: GLUTAMATE-DEG1-PWY
Synonyms: GDH shunt
Pathway class: L-glutamate Degradation
Evidence in the reference record: computational

Summary (from the reference record of this pathway):
Plants have evolved to capture available carbon and nitrogen and to maintain the balance of the two to meet different needs of cells for carbon and nitrogen compounds. The ammonia assimilation cycle, involving glutamine synthetase and glutamate synthase, and the glutamate dehydrogenase shunt (GDH shunt) play important roles in the maintenance of carbon and nitrogen balance. The former stores extra nitrogen in the form of glutamate, the latter returns carbons in the amino acid back to carbon metabolism. Under severe carbon shortage conditions, glutamate is converted to 2-oxoglutarate via the GDH shunt. 2-oxoglutarate then enters the TCA cycle and carbon metabolism. Plants lacking the capability of operating the GDH shunt, such as the glutamate dehydrogenase null mutants, have inhibited growth, especially under stress when carbon metabolism is in intense demand[PMID 8643469]. The GDH shunt is also thought to provide a means in maintaining the internal glutamate concentration which was shown remarkably constant in Arabidopsis leaves. The only enzyme involved in the GDH shunt, glutamate dehydrogenase, is NADH-dependent and is located in the mitochondria.

Reaction steps:
1. L-glutamate + H2O + NAD+ => 2-oxoglutarate + ammonium + NADH + H+ (EC 1.4.1.2; GLUTAMATE-DEHYDROGENASE-RXN)
   enzyme: NAD-dependent glutamate dehydrogenase, encoded by Vitvi08g01812

Genes (1): Vitvi08g01812
